# Sulfur Metabolism (Propanesulfonate) (SMP0419495)

Organism: Bacteroides xylanisolvens XB1A
Category: Metabolite Pathway / Metabolic
Propagated by homology from SMP0000941

## Reactions among these elements
1. 2-Aminoacrylic acid => 2-iminopropanoate
2. 2-iminopropanoate + Water + Hydrogen Ion => Ammonium + Pyruvic acid
3. O-Acetylserine + Hydrogen sulfide => Hydrogen Ion + Acetic acid + L-Cysteine; enzyme: cysteine synthase
4. O-Acetylserine => Hydrogen Ion + Acetic acid + L-Cysteine; enzyme: cysteine synthase
5. Adenosine triphosphate + Adenosine phosphosulfate => Adenosine diphosphate + Phosphoadenosine phosphosulfate; enzyme: Adenylyl-sulfate kinase

## Compounds and other labels in the diagram
2-Aminoacrylic acid; 2-iminopropanoate; 3-(N-morpholino)propanesulfonate; Acetic acid; Acetylhomoserine; Adenosine 3',5'-diphosphate; Adenosine phosphosulfate; Aminoacetaldehyde; Ammonium; Cyanide; Flavin Mononucleotide; FMNH2; Glycine; Hydrogen sulfide; L-Cysteine; Magnesium; NADP; NADPH; O-Acetylserine; oxidized thioredoxin ; Oxoglutaric acid; Phosphoadenosine phosphosulfate; Pyridoxal 5'-phosphate; Pyruvic acid; reduced thioredoxin; Succinic acid; Sulfate; Sulfite; Taurine; Thiocyanate; Thiosulfate; Betaine aldehyde

## Description
The sulfur metabolism pathway starts in three possible ways. The first is the uptake of sulfate through an active transport reaction via a sulfate transport system containing an ATP-binding protein which hydrolyses ATP. Sulfate is converted by the sulfate adenylyltransferase enzymatic complex to adenosine phosphosulfate through the addition of adenine from a molecule of ATP, along with one phosphate group. Adenosine phosphosulfate is further converted to phoaphoadenosine phosphosulfate through an ATP hydrolysis and dehydrogenation reaction by the adenylyl-sulfate kinase. Phoaphoadenosine phosphosulfate is finally dehydrogenated and converted to sulfite by phosphoadenosine phosphosulfate reductase. This reaction requires magnesium, and adenosine 3',5'-diphosphate is the bi-product. A thioredoxin is also oxidized. Sulfite can also be produced from the dehydrogenation of cyanide along with the conversion of thiosulfate to thiocyanate by the thiosulfate sulfurtransferase enzymatic complex. Sulfite next undergoes a series of reactions that lead to the production of pyruvic acid, which is a precursor for pathways such as gluconeogenesis. The first reaction in this series is the conversion of sulfite to hydrogen sulfide through hygrogenation and the deoxygenation of sulfite to form a water molecule. The reaction is catalyzed by the sulfite reductase [NADPH] flavoprotein alpha and beta components. Siroheme, 4Fe-4S, flavin mononucleotide, and FAD function as cofactors or prosthetic groups. Hydrogen sulfide next undergoes dehydrogenation in a reversible reaction to form L-Cysteine and acetic acid, via the cysteine synthase complex and the coenzyme pyridoxal 5'-phosphate. L-Cysteine is dehydrogenated and converted to 2-aminoacrylic acid (a bronsted acid) and hydrogen sulfide(which may be reused) by a larger enzymatic complex composed of cysteine synthase A/B, protein malY, cystathionine-β-lyase, and tryptophanase, along with the coenzyme pyridoxal 5'-phosphate. 2-aminoacrylic acid isomerizes to 2-iminopropanoate, which along with a water molecule and a hydrogen ion is lastly converted to pyruvic acid and ammonium in a spontaneous fashion. The second possible initial starting point for sulfur metabolism is the import of taurine(an alternate sulfur source) into the cytoplasm via the taurine ABC transporter complex. Taurine, oxoglutaric acid, and oxygen are converted to sulfite by the alpha-ketoglutarate-dependent taurine dioxygenase. Carbon dioxide, succinic acid, and aminoacetaldehyde are bi-products of this reaction. Sulfite next enters pyruvic acid synthesis as already described. The third variant of sulfur metabolism starts with the import of an alkyl sulfate, in this case 1-butanesulfonate, into the cytoplasm via an aliphatic sulfonate ABC transporter complex which hydrolyses ATP. 1-butanesulfonate is dehydrogenated and along with oxygen is converted to sulfite and betaine aldehyde by the FMNH2-dependent alkanesulfonate monooxygenase enzyme. Water and flavin mononucleotide(which is used in a subsequent reaction as a prosthetic group) are also produced. Sulfite is next converted to pyruvic acid by the process already described.